L-methionine biosynthesis via de novo pathway in Roseospirillum parvum

Class: Amino-acid biosynthesis. Proteins placed by automatic annotation (unreviewed entries).

Sub-pathway: L-homocysteine from O-succinyl-L-homoserine
Step 1 of 1. Genes: metZ (SAMN05421742_11033, A0A1G8EGE7)
  O-succinyl-L-homoserine + hydrogen sulfide = L-homocysteine + succinate [RHEA:27826]

Sub-pathway: L-homoserine from L-aspartate
Step 1 of 3: aspartate kinase (EC 2.7.2.4). Genes: SAMN05421742_101445 (A0A1G7UXK9)
  L-aspartate + ATP = 4-phospho-L-aspartate + ADP [RHEA:23776]
Step 2 of 3: aspartate-semialdehyde dehydrogenase (EC 1.2.1.11). Genes: asd (SAMN05421742_101233, A0A1G7U6Y7)
  L-aspartate 4-semialdehyde + phosphate + NADP(+) = 4-phospho-L-aspartate + NADPH + H(+) [RHEA:24284]

Sub-pathway: L-methionine from L-homocysteine (MetE route)
Step 1 of 1: 5-methyltetrahydropteroyltriglutamate--homocysteine S-methyltransferase (EC 2.1.1.14). Genes: metE (SAMN05421742_104153, A0A1G7ZMG2)
  5-methyltetrahydropteroyltri-L-glutamate + L-homocysteine = tetrahydropteroyltri-L-glutamate + L-methionine [RHEA:21196]

Sub-pathway: L-methionine from L-homocysteine (MetH route)
Step 1 of 1: methionine synthase (EC 2.1.1.13). Genes: SAMN05421742_106182 (A0A1G8C2F0)
  (6S)-5-methyl-5,6,7,8-tetrahydrofolate + L-homocysteine = (6S)-5,6,7,8-tetrahydrofolate + L-methionine [RHEA:11172]

Sub-pathway: O-acetyl-L-homoserine from L-homoserine
Step 1 of 1: homoserine O-acetyltransferase (EC 2.3.1.31). Genes: metXA (SAMN05421742_106104, A0A1G8BRQ9)
  L-homoserine + acetyl-CoA = O-acetyl-L-homoserine + CoA [RHEA:13701]

Not placed at a step:
Other members. Genes: SAMN05421742_10598 (A0A1G8ASW3)
